Organism: Tahibacter aquaticus. Proteins placed by automatic annotation (unreviewed entries).

Sub-pathway: glycine from L-threonine
Step 1 of 2: L-threonine 3-dehydrogenase (EC 1.1.1.103). Genes: tdh (DFR29_107143, A0A4R6YWH5)
  L-threonine + NAD(+) = (2S)-2-amino-3-oxobutanoate + NADH + H(+) [RHEA:13161]
Step 2 of 2: glycine C-acetyltransferase (EC 2.3.1.29). Genes: kbl (DFR29_104221, A0A4R6Z2H7)
  glycine + acetyl-CoA = (2S)-2-amino-3-oxobutanoate + CoA [RHEA:20736]

Pathway: L-threonine degradation via oxydo-reductase pathway (amino-acid degradation) in Tahibacter aquaticus.
